Organism: Atribacter laminatus. Proteins placed by automatic annotation (unreviewed entries).

Sub-pathway: GMP from XMP (L-Gln route)
Step 1 of 1: GMP synthase (glutamine-hydrolyzing) (EC 6.3.5.2). Genes: guaA (RT761_02450, A0A7T1ANL8)
  XMP + L-glutamine + ATP + H2O = GMP + L-glutamate + AMP + diphosphate + 2 H(+) [RHEA:11680]

Pathway: GMP biosynthesis (purine metabolism) in Atribacter laminatus.
